IgSF CAM signaling - Apium graveolens (celery)
KEGG pathway agrv04517
Organism: Apium graveolens (celery) (Eukaryotes > Plants > Eudicots > Parsley family)
The steps and any description are KEGG's general ones. This genome's genes are matched to them by orthology.
Only part of this genome's gene assignments is listed here.

## Genes
141704036: glycogen synthase kinase 3 beta [K03083; EC 2.7.11.26]
141688834: mitogen-activated protein kinase kinase 1 [K04368; EC 2.7.12.2]
141672067: rac-like GTP-binding protein 5 [K04392]
141693630: actin related protein 2/3 complex, subunit 5 [K05754]
141679149: actin related protein 2/3 complex, subunit 4 [K05755]
141720673: actin related protein 2/3 complex, subunit 3 [K05756]
141712553: actin related protein 2/3 complex, subunit 1A/1B [K05757]
141659346: actin-related protein 2/3 complex subunit 2B isoform X1 [K05758]
141690851: actin-related protein 2/3 complex subunit 2A-like [K05758]
141708770: synovial sarcoma, X breakpoint 2 interacting protein [K06085]
141712983: tubulin beta-2 chain [K07375]
141659143: uncharacterized protein LOC141659143 [K10418]
141702876: uncharacterized protein LOC141702876 [K10418]
141672529: actin-related protein 2 [K17260]
